LPS lipid A biosynthesis in Roseicella frigidaeris

Class: Bacterial outer membrane biogenesis. Proteins placed by automatic annotation (unreviewed entries).

Member: UDP-N-acetylglucosamine diphosphorylase (EC 2.7.7.23); glucosamine-1-phosphate N-acetyltransferase (EC 2.3.1.157). Genes: glmU (DOO78_09300, A0A327MAQ1)
  N-acetyl-alpha-D-glucosamine 1-phosphate + UTP + H(+) = UDP-N-acetyl-alpha-D-glucosamine + diphosphate [RHEA:13509]
  alpha-D-glucosamine 1-phosphate + acetyl-CoA = N-acetyl-alpha-D-glucosamine 1-phosphate + CoA + H(+) [RHEA:13725]
Member: UDP-3-O-(3-hydroxymyristoyl)glucosamine N-acyltransferase (EC 2.3.1.191). Genes: lpxD (DOO78_03775, A0A327MC60)
  a UDP-3-O-[(3R)-3-hydroxyacyl]-alpha-D-glucosamine + a (3R)-hydroxyacyl-[ACP] = a UDP-2-N,3-O-bis[(3R)-3-hydroxyacyl]-alpha-D-glucosamine + holo-[ACP] + H(+) [RHEA:53836]
Member: lipid-A-disaccharide synthase (EC 2.4.1.182). Genes: lpxB (DOO78_10455, A0A327M8B0)
  a lipid X + a UDP-2-N,3-O-bis[(3R)-3-hydroxyacyl]-alpha-D-glucosamine = a lipid A disaccharide + UDP + H(+) [RHEA:67828]
